N-acetylneuraminate degradation in Occultella aeris

Class: Amino-sugar metabolism. Proteins placed by automatic annotation (unreviewed entries).

Sub-pathway: D-fructose 6-phosphate from N-acetylneuraminate
Step 3 of 5: N-acylglucosamine-6-phosphate 2-epimerase (EC 5.1.3.9). Genes: nanE (HALOF300_00079, A0A7M4DD90)
  an N-acyl-D-glucosamine 6-phosphate = an N-acyl-D-mannosamine 6-phosphate [RHEA:23932]
Step 5 of 5: glucosamine-6-phosphate deaminase (EC 3.5.99.6). Genes: nagB_3 (HALOF300_00985, A0A7M4DFU1)
  alpha-D-glucosamine 6-phosphate + H2O = beta-D-fructose 6-phosphate + NH4(+) [RHEA:12172]
